Organism: Kribbella pratensis. Proteins placed by automatic annotation (unreviewed entries).

Sub-pathway: dimethylallyl diphosphate from (2E)-4-hydroxy-3-methylbutenyl diphosphate
Step 1 of 1: 4-hydroxy-3-methylbut-2-enyl diphosphate reductase (EC 1.17.7.4). Genes: ispH (EV653_6445, A0A4R8BYW6), ispH (EV653_2583, A0A4R8CMY0)
  dimethylallyl diphosphate + 2 oxidized [2Fe-2S]-[ferredoxin] + H2O = (2E)-4-hydroxy-3-methylbut-2-enyl diphosphate + 2 reduced [2Fe-2S]-[ferredoxin] + 2 H(+) [RHEA:24825]
  isopentenyl diphosphate + 2 oxidized [2Fe-2S]-[ferredoxin] + H2O = (2E)-4-hydroxy-3-methylbut-2-enyl diphosphate + 2 reduced [2Fe-2S]-[ferredoxin] + 2 H(+) [RHEA:24488]

Sub-pathway: dimethylallyl diphosphate from isopentenyl diphosphate
Step 1 of 1: isopentenyl-diphosphate Delta-isomerase (EC 5.3.3.2). Genes: idi (EV653_3548, A0A4R8C809)
  isopentenyl diphosphate = dimethylallyl diphosphate [RHEA:23284]

Pathway: dimethylallyl diphosphate biosynthesis (isoprenoid biosynthesis) in Kribbella pratensis.
